Organism: Ostreococcus lucimarinus
Source: MapMan bin assignment (Mercator4 X4, Ensembl Plants 39)

Genes assigned to this bin (1):
- OSTLU_17590 (predicted protein)

MapMan bin: Protein biosynthesis > translation initiation > pre-initiation complex (PIC) > eIF3 mRNA-to-PIC binding complex > eIF3m component
Identifier: 17.3.1.6.13
Parent bin: Protein biosynthesis > translation initiation > pre-initiation complex (PIC) > eIF3 mRNA-to-PIC binding complex
